phaeogem Pelvetia canaliculata: D-myo-inositol (1,4,5)-trisphosphate biosynthesis
Organism: Pelvetia canaliculata
4 reactions and 34 genes.

1. 2.7.8.11-RXN
   a CDP-diacylglycerol + myo-inositol → a 1-phosphatidyl-1D-myo-inositol + CMP + H+  (cytosol)
   Genes: (P_canaliculata_contig66428_20059_1) or (P_canaliculata_contig14_5155_1)

2. 1-phosphatidylinositol 4-kinase
   a 1-phosphatidyl-1D-myo-inositol + ATP → ADP + H+ + a 1-phosphatidyl-1D-myo-inositol 4-phosphate  (cytosol)
   Genes: (P_canaliculata_contig1960_9820_1 and P_canaliculata_contig1262_3428_1 and P_canaliculata_contig1960_9819_1) or (P_canaliculata_contig15464_6838_1) or (P_canaliculata_contig1127_1630_1) or (P_canaliculata_contig8455_22256_1) or (P_canaliculata_contig249_11863_1) or (P_canaliculata_contig1960_9820_1 and P_canaliculata_contig1262_3428_1) or (P_canaliculata_contig8332_22132_1) or (P_canaliculata_contig3164_13930_1) or (P_canaliculata_contig1960_9819_1) or (P_canaliculata_contig1303_3930_1) or (P_canaliculata_contig8_21680_1) or (P_canaliculata_contig67_20125_1) or (P_canaliculata_contig25308_12047_1)

3. 1-phosphatidylinositol-4-phosphate 5-kinase
   a 1-phosphatidyl-1D-myo-inositol 4-phosphate + ATP → a 1-phosphatidyl-1D-myo-inositol 4,5-bisphosphate + ADP + H+  (cytosol)
   Genes: (P_canaliculata_contig42992_16395_1) or (P_canaliculata_contig108_1049_1) or (P_canaliculata_contig12008_2611_1) or (P_canaliculata_contig12008_2611_1 and P_canaliculata_contig108_1049_1) or (P_canaliculata_contig1_6_1) or (P_canaliculata_contig2528_12025_1) or (P_canaliculata_contig39712_15685_1) or (P_canaliculata_contig1326_4207_1) or (P_canaliculata_contig25031_11948_1) or (P_canaliculata_contig5732_18811_1) or (P_canaliculata_contig18538_9344_1) or (P_canaliculata_contig1101_1319_1) or (P_canaliculata_contig1146_1876_1)

4. 1-phosphatidyl-1D-myo-inositol-4,5-bisphosphate inositoltrisphosphohydrolase
   a 1-phosphatidyl-1D-myo-inositol 4,5-bisphosphate + H2O → a 1,2-diacyl-sn-glycerol + D-myo-inositol (1,4,5)-trisphosphate + H+  (cytosol)
   Genes: (P_canaliculata_contig16706_8197_1 and P_canaliculata_contig34469_14604_1 and P_canaliculata_contig33436_14358_1) or (P_canaliculata_contig33436_14358_1 and P_canaliculata_contig16706_8197_1) or (P_canaliculata_contig25664_12151_1) or (P_canaliculata_contig45186_16856_1) or (P_canaliculata_contig16706_8197_1) or (P_canaliculata_contig907_23013_1 and P_canaliculata_contig586_19002_1 and P_canaliculata_contig25664_12151_1)

Genes: P_canaliculata_contig1960_9820_1, P_canaliculata_contig1262_3428_1, P_canaliculata_contig1960_9819_1, P_canaliculata_contig15464_6838_1, P_canaliculata_contig1127_1630_1, P_canaliculata_contig8455_22256_1, P_canaliculata_contig249_11863_1, P_canaliculata_contig8332_22132_1, P_canaliculata_contig3164_13930_1, P_canaliculata_contig1303_3930_1, P_canaliculata_contig8_21680_1, P_canaliculata_contig67_20125_1, P_canaliculata_contig25308_12047_1, P_canaliculata_contig42992_16395_1, P_canaliculata_contig108_1049_1, P_canaliculata_contig12008_2611_1, P_canaliculata_contig1_6_1, P_canaliculata_contig2528_12025_1, P_canaliculata_contig39712_15685_1, P_canaliculata_contig1326_4207_1, P_canaliculata_contig25031_11948_1, P_canaliculata_contig5732_18811_1, P_canaliculata_contig18538_9344_1, P_canaliculata_contig1101_1319_1, P_canaliculata_contig1146_1876_1, P_canaliculata_contig66428_20059_1, P_canaliculata_contig14_5155_1, P_canaliculata_contig16706_8197_1, P_canaliculata_contig34469_14604_1, P_canaliculata_contig33436_14358_1, P_canaliculata_contig25664_12151_1, P_canaliculata_contig45186_16856_1, P_canaliculata_contig907_23013_1, P_canaliculata_contig586_19002_1